Biosynthesis of siderophore group nonribosomal peptides - Castellaniella ginsengisoli
KEGG pathway cgin01053
Organism: Castellaniella ginsengisoli (Prokaryotes > Bacteria > Betaproteobacteria > Castellaniella)
The steps and any description are KEGG's general ones. This genome's genes are matched to them by orthology.
Class: Metabolism > Metabolism of terpenoids and polyketides

[Reactions]
Chorismate <=> Isochorismate (R01717, EC 5.4.4.2). Catalysed by isochorismate synthase: ABRZ00_05825.
Isochorismate => (2S,3S)-2,3-Dihydro-2,3-dihydroxybenzoate. Isochorismate + H2O <=> (2S,3S)-2,3-Dihydro-2,3-dihydroxybenzoate + Pyruvate (R03037, EC 3.3.2.1). Catalysed by bifunctional isochorismate lyase / aryl carrier protein: ABRZ00_05820.
(2S,3S)-2,3-Dihydro-2,3-dihydroxybenzoate => 2,3-Dihydroxybenzoate. (2S,3S)-2,3-Dihydro-2,3-dihydroxybenzoate + NAD+ <=> 2,3-Dihydroxybenzoate + NADH + H+ (R01505, EC 1.3.1.28). Catalysed by 2,3-dihydro-2,3-dihydroxybenzoate dehydrogenase: ABRZ00_05815.
2,3-Dihydroxybenzoate => Enterochelin. 6 ATP + 3 2,3-Dihydroxybenzoate + 3 L-Serine <=> Enterochelin + 6 AMP + 6 Diphosphate (R07644, EC 6.3.2.14). Catalysed by bifunctional isochorismate lyase / aryl carrier protein: ABRZ00_05820; 2,3-dihydroxybenzoate---[aryl-carrier protein] ligase: ABRZ00_05845; L-serine---[L-seryl-carrier protein] ligase: ABRZ00_05835.
